L-histidine degradation into L-glutamate in Hymenobacter jeollabukensis

Class: Amino-acid degradation. Proteins placed by automatic annotation (unreviewed entries).

Sub-pathway: N-formimidoyl-L-glutamate from L-histidine
Step 1 of 3: histidine ammonia-lyase (EC 4.3.1.3). Genes: hutH (FDY95_02045, A0A5R8WW93)
  L-histidine = trans-urocanate + NH4(+) [RHEA:21232]
Step 2 of 3: urocanate hydratase (EC 4.2.1.49). Genes: hutU (FDY95_03390, A0A5R8WWY4)
  4-imidazolone-5-propanoate = trans-urocanate + H2O [RHEA:13101]
Step 3 of 3: imidazolonepropionase (EC 3.5.2.7). Genes: hutI (FDY95_03200, A0A5R8WWW6)
  4-imidazolone-5-propanoate + H2O = N-formimidoyl-L-glutamate [RHEA:23660]
